Energy Metabolism in Chryseobacterium polytrichastri DSM 26899
Subsystem of EMBL GEMs Chryseobacterium polytrichastri DSM 26899, a genome-scale metabolic model of Chryseobacterium polytrichastri DSM 26899. It holds 3 reactions and 1 gene.
The model file names no subsystems; reactions are grouped by the subsystem or pathway that their identifiers have in BiGG, VMH, KEGG or MetaCyc, so a group may be only a fragment of its pathway.

- 2 Fe3+ [extracellular space] + Ubiquinol [cytosol] → 2 Fe2+ [extracellular space] + 2 H+ [extracellular space] + Ubiquinone [cytosol]. Quinon:iron(III) oxidoreductase, no gene assigned.
- 3 H+ + NADH + Ferredoxin (reduced form 4:2) → 2 H2 + NAD+ + Ferredoxin (oxidized form 4:2) in the cytosol. Ferredoxin NADH linked hydrogenase, no gene assigned.
- 3 H+ [cytosol] + NADH [cytosol] + Ubiquinone [cytosol] → NAD+ [cytosol] + 2 H+ [extracellular space] + Ubiquinol [cytosol]. NADH dehydrogenase, encoded by WP_073293214.1.